A KEGG organism pathway
Organism: Paraburkholderia dioscoreae (Prokaryotes > Bacteria > Betaproteobacteria > Paraburkholderia)
Genes are placed on KEGG's reference pathway by orthology. The organism may not use every step.

[Reactions]
L-Tyrosine <=> 3-(4-Hydroxyphenyl)pyruvate. L-Tyrosine + 2-Oxoglutarate <=> 3-(4-Hydroxyphenyl)pyruvate + L-Glutamate (R00734, EC 2.6.1.57, 2.6.1.9). Catalysed by histidinol-phosphate aminotransferase: hisC (PDMSB3_0408), hisC (PDMSB3_3310), hisC (PDMSB3_3995); aromatic-amino-acid transaminase: tyrB (PDMSB3_1388), tyrB (PDMSB3_1883.1).
Prephenate => 3-(4-Hydroxyphenyl)pyruvate. Prephenate + NAD+ <=> 3-(4-Hydroxyphenyl)pyruvate + CO2 + NADH + H+ (R01728, EC 1.3.1.12). Catalysed by prephenate dehydrogenase: PDMSB3_3309.

This pathway is Novobiocin biosynthesis - Paraburkholderia dioscoreae.
KEGG pathway pdio00401
Class: Metabolism > Biosynthesis of other secondary metabolites
